# Streptomycin biosynthesis - Candidatus Parvibacillus calidus
KEGG pathway pcau00521
Organism: Candidatus Parvibacillus calidus (Prokaryotes > Bacteria > Bacteroidota > Parvibacillus)
The steps and any description are KEGG's general ones. This genome's genes are matched to them by orthology.
Only part of this genome's gene assignments is listed here.
Class: Metabolism > Biosynthesis of other secondary metabolites

Streptomycin is an aminocyclitol-aminoglycoside antibiotic produced by Streptomyces griseus. Streptomycin consists of aminocyclitol (streptidine), 6-deoxyhexose (streptose), and N-methyl-L-glucosamine moieties, which are formed by independent biosynthetic pathways. All of the moieties are derived from D-glucose. The streptidine moiety is synthesized via myo-inositol, which is then oxidized at C-1 and transaminated to give scyllo-inosamine. After phosphorylation, the compound is transamidinated by arginine. The same procedure is repeated at the C-3 position. The streptose moiety is made from D-glucose via a dTDP-glucose pathway. The exact biosynthetic route for the N-methyl-L-glucosamine moiety is unknown, though the biosynthetic gene cluster have been proposed.

dTDP-L-Rha biosynthesis, Glc-1P => dTDP-L-Rha (module M00793, complete in this genome):
1) D-Glucose 1-phosphate => dTDP-glucose. dTTP + D-Glucose 1-phosphate <=> Diphosphate + dTDP-glucose (R02328, EC 2.7.7.24). Catalysed by glucose-1-phosphate thymidylyltransferase: rfbA (HWD63_02765).
2) dTDP-glucose => dTDP-4-oxo-6-deoxy-D-glucose. Reaction R06513.
3) dTDP-4-oxo-6-deoxy-D-glucose <=> dTDP-4-dehydro-beta-L-rhamnose (R06514, EC 5.1.3.13). Catalysed by dTDP-4-dehydrorhamnose 3,5-epimerase: rfbC (HWD63_04785).
4) dTDP-4-dehydro-beta-L-rhamnose => dTDP-L-rhamnose. dTDP-L-rhamnose + NADP+ <=> dTDP-4-dehydro-beta-L-rhamnose + NADPH + H+ (R02777, EC 1.1.1.133). Catalysed by dTDP-4-dehydrorhamnose reductase: rfbD (HWD63_04790).

Further reactions:
* D-Glucose => D-Glucose 6-phosphate. ATP + D-Glucose <=> ADP + D-Glucose 6-phosphate (R00299, EC 2.7.1.2). Catalysed by glucokinase: HWD63_12095.

Modules complete in this genome:
* dTDP-L-Rha biosynthesis, Glc-1P => dTDP-L-Rha (M00793)
